L-valine degradation in Tieghemostelium lacteum

Class: Amino-acid degradation. Proteins placed by automatic annotation (unreviewed entries).

Member: 3-hydroxyisobutyrate dehydrogenase (EC 1.1.1.31). Genes: DLAC_10681 (A0A151Z4H3)
  3-hydroxy-2-methylpropanoate + NAD(+) = 2-methyl-3-oxopropanoate + NADH + H(+) [RHEA:17681]
